glycolysis I (from glucose 6-phosphate)

Organism: Zea mays Ki3
Source: MaizeGDB_E2P2_Ki3 E2P2 pathway table (computationally predicted pathway/genome database)

Reaction steps:
1. an [HPr protein]-Nπ-phospho-L-histidine [in] + D-glucopyranose [out] => D-glucopyranose 6-phosphate [in] + an [HPr]-L-histidine [in] (EC 2.7.1.199; TRANS-RXN-157; location: inner membrane (sensu Gram-negative Bacteria))
   no enzyme is linked to this step in the database
2. α-D-glucose 6-phosphate <=> β-D-fructofuranose 6-phosphate (EC 5.3.1.9; PGLUCISOM-RXN)
   enzyme: glucose-6-phosphate isomerase, encoded by Zm00029ab060900, Zm00029ab104110, Zm00029ab330730
3. ATP + β-D-fructofuranose 6-phosphate => H+ + ADP + β-D-fructofuranose 1,6-bisphosphate (EC 2.7.1.11; 6PFRUCTPHOS-RXN)
   enzyme: 6-phosphofructokinase, encoded by Zm00029ab005510, Zm00029ab042430, Zm00029ab050140, Zm00029ab102380, Zm00029ab124440, Zm00029ab130740, Zm00029ab159230, Zm00029ab178950, Zm00029ab180380, Zm00029ab284370, Zm00029ab298140, Zm00029ab307460, Zm00029ab349460, Zm00029ab352470, Zm00029ab365350, Zm00029ab392940, Zm00029ab406990, Zm00029ab443900
4. β-D-fructofuranose 1,6-bisphosphate <=> glycerone phosphate + D-glyceraldehyde 3-phosphate (EC 4.1.2.13; F16ALDOLASE-RXN)
   enzyme: fructose-bisphosphate aldolase, encoded by Zm00029ab064360, Zm00029ab130030, Zm00029ab149390, Zm00029ab164430, Zm00029ab177940, Zm00029ab203240, Zm00029ab207900, Zm00029ab218290, Zm00029ab284090, Zm00029ab350020, Zm00029ab380860, Zm00029ab403230, Zm00029ab425800
5. glycerone phosphate <=> D-glyceraldehyde 3-phosphate (EC 5.3.1.1; TRIOSEPISOMERIZATION-RXN)
   enzyme: triose-phosphate isomerase, encoded by Zm00029ab018600, Zm00029ab106730, Zm00029ab128020, Zm00029ab272350, Zm00029ab316160, Zm00029ab334990, Zm00029ab351090, Zm00029ab361030, Zm00029ab383490
6. D-glyceraldehyde 3-phosphate + phosphate + NAD+ <=> H+ + 3-phospho-D-glyceroyl phosphate + NADH (EC 1.2.1.12; GAPOXNPHOSPHN-RXN)
   enzyme: glyceraldehyde-3-phosphate dehydrogenase (phosphorylating), encoded by Zm00029ab016110, Zm00029ab054640, Zm00029ab082550, Zm00029ab179530, Zm00029ab190480, Zm00029ab214760, Zm00029ab241580, Zm00029ab256230, Zm00029ab272980, Zm00029ab443370, Zm00029ab443420
   follows step 4
7. 3-phospho-D-glyceroyl phosphate + ADP <=> 3-phospho-D-glycerate + ATP (EC 2.7.2.3; PHOSGLYPHOS-RXN)
   enzyme: phosphoglycerate kinase, encoded by Zm00029ab048880, Zm00029ab094190, Zm00029ab155800, Zm00029ab155820, Zm00029ab241490, Zm00029ab305630, Zm00029ab367850
8. 3-phospho-D-glycerate <=> 2-phospho-D-glycerate (EC 5.4.2.11; RXN-15513)
   enzyme: phosphoglycerate mutase (2,3-diphosphoglycerate-dependent), encoded by Zm00029ab091010, Zm00029ab176330, Zm00029ab201070, Zm00029ab395580
9. 2-phospho-D-glycerate <=> phosphoenolpyruvate + H2O (EC 4.2.1.11; 2PGADEHYDRAT-RXN)
   enzyme: phosphopyruvate hydratase, encoded by Zm00029ab012100, Zm00029ab023600, Zm00029ab027460, Zm00029ab070660, Zm00029ab082430, Zm00029ab215470, Zm00029ab283610, Zm00029ab326290, Zm00029ab373680, Zm00029ab394220, Zm00029ab414880, Zm00029ab422130
10. H+ + phosphoenolpyruvate + ADP => pyruvate + ATP (EC 2.7.1.40; PEPDEPHOS-RXN)
   enzyme: pyruvate kinase, encoded by Zm00029ab024500, Zm00029ab053740, Zm00029ab062350, Zm00029ab067960, Zm00029ab133060, Zm00029ab163350, Zm00029ab174360, Zm00029ab203640, Zm00029ab315700, Zm00029ab407160, Zm00029ab423790, Zm00029ab452880

Alternative and reverse reactions (not steps of the forward route):
- reverse (gluconeogenic) reaction: β-D-fructofuranose 1,6-bisphosphate + H2O => β-D-fructofuranose 6-phosphate + phosphate (EC 3.1.3.11; F16BDEPHOS-RXN; location: periplasm (sensu Gram-negative Bacteria), cytosol)
   enzyme: fructose-bisphosphatase, encoded by Zm00029ab012160, Zm00029ab151960, Zm00029ab363670, Zm00029ab406330
- reverse (gluconeogenic) reaction: H2O + pyruvate + ATP <=> 2 H+ + phosphate + phosphoenolpyruvate + AMP (EC 2.7.9.2; PEPSYNTH-RXN)
   no enzyme is linked to this step in the database
- alternative to step 8: 3-phospho-D-glycerate <=> 2-phospho-D-glycerate (EC 5.4.2.12; 3PGAREARR-RXN)
   enzyme: phosphoglycerate mutase (2,3-diphosphoglycerate-independent), encoded by Zm00029ab016100, Zm00029ab142570, Zm00029ab154830, Zm00029ab384680, Zm00029ab428400

Genes (98): Zm00029ab012160, Zm00029ab151960, Zm00029ab363670, Zm00029ab406330, Zm00029ab060900, Zm00029ab104110, Zm00029ab330730, Zm00029ab005510, Zm00029ab042430, Zm00029ab050140, Zm00029ab102380, Zm00029ab124440, Zm00029ab130740, Zm00029ab159230, Zm00029ab178950, Zm00029ab180380, Zm00029ab284370, Zm00029ab298140, Zm00029ab307460, Zm00029ab349460, Zm00029ab352470, Zm00029ab365350, Zm00029ab392940, Zm00029ab406990, Zm00029ab443900, Zm00029ab064360, Zm00029ab130030, Zm00029ab149390, Zm00029ab164430, Zm00029ab177940, Zm00029ab203240, Zm00029ab207900, Zm00029ab218290, Zm00029ab284090, Zm00029ab350020, Zm00029ab380860, Zm00029ab403230, Zm00029ab425800, Zm00029ab018600, Zm00029ab106730, Zm00029ab128020, Zm00029ab272350, Zm00029ab316160, Zm00029ab334990, Zm00029ab351090, Zm00029ab361030, Zm00029ab383490, Zm00029ab016110, Zm00029ab054640, Zm00029ab082550, Zm00029ab179530, Zm00029ab190480, Zm00029ab214760, Zm00029ab241580, Zm00029ab256230, Zm00029ab272980, Zm00029ab443370, Zm00029ab443420, Zm00029ab048880, Zm00029ab094190, Zm00029ab155800, Zm00029ab155820, Zm00029ab241490, Zm00029ab305630, Zm00029ab367850, Zm00029ab091010, Zm00029ab176330, Zm00029ab201070, Zm00029ab395580, Zm00029ab016100, Zm00029ab142570, Zm00029ab154830, Zm00029ab384680, Zm00029ab428400, Zm00029ab012100, Zm00029ab023600, Zm00029ab027460, Zm00029ab070660, Zm00029ab082430, Zm00029ab215470, Zm00029ab283610, Zm00029ab326290, Zm00029ab373680, Zm00029ab394220, Zm00029ab414880, Zm00029ab422130, Zm00029ab024500, Zm00029ab053740, Zm00029ab062350, Zm00029ab067960, Zm00029ab133060, Zm00029ab163350, Zm00029ab174360, Zm00029ab203640, Zm00029ab315700, Zm00029ab407160, Zm00029ab423790, Zm00029ab452880

Identifier: GLYCOLYSIS
Synonyms: Embden-Meyerhof pathway; Embden-Meyerhof-Parnas pathway; EMP pathway; glycolysis (plastidic)
Pathway class: Glycolysis
Linked pathways: pyruvate -> pyruvate decarboxylation to acetyl CoA -> Amino Acid Biosynthesis; 3-phospho-D-glycerate -> L-serine biosynthesis I; β-D-fructofuranose 6-phosphate -> D-allose degradation -> D-mannose degradation -> D-sorbitol degradation II
Evidence in the reference record: experimental

Summary (from the reference record of this pathway):
General Information: The glycolysis pathway represented here is also known as the 'Embden-Meyerhof-Parnas pathway'. First identified in yeast cells and mammalian tissue, it is now also seen as the 'central' metabolic pathway in plants, and can be found, if at least in part, in all organisms. Glycolysis has evolved as a catabolic anaerobic pathway that fulfills two essential functions: i) it oxidizes hexoses to generate ATP, reductants and pyruvate, and ii) it is an amphibolic pathway (pathway that involves both catabolism and anabolism) because it can reversibly produce hexoses from various low-molecular weight molecules. The ultimate purpose of the pathway is to convert carbon in its reduced form in storage carbohydrates (e.g. glycogen, starch and simpler carbohydrates such as sucrose, D-glucose and D-galactose). In plants, glycolysis is the predominant pathway fueling respiration (see TCA cycle II (plants and fungi)) because, unlike animal mitochondria, plant mitochondria rarely respire fatty acids. In plants, this pathway occurs in two different subcellular locations: the cytosol and plastids, which are the sites of sucrose degradation III (sucrose invertase) and starch degradation I, respectively. Whereas the plastidic glycolysis pathway (this pathway) is identical to the conventional microbial glycolysis, the cytosolic pathway (see glycolysis IV (plant cytosol)) is slightly modified. These pathways can interact with one another though the action of highly selective transporters present in the inner plastid envelope. In chloroplasts in the dark, as well as in plastids of non-photosynthetic tissues, the primary function of glycolysis I (from glucose 6-phosphate) is the degradation of starch to generate carbon skeletons, reductants and ATP for anabolic pathways such as that of fatty acid biosynthesis initiation I via pyruvate decarboxylation to acetyl CoA. In the cytosol, the same products are generated from the degradation of sucrose via glycolysis IV (plant cytosol). In developing oil seeds, phosphoenoylpyruvate derived from glycolysis IV (plant cytosol) is transported from the cytosol to plastids, where it is further converted to pyruvate then acetyl-CoA to fuel fatty acid and oil biosynthesis[PMID 17892448, 17557808]. The pathway starts with β-D-glucose 6-phosphate, which is made available from a variety of sources (in the plant plastids, it results from starch degradation I). The first committed step of glycolysis is the reversible conversion of β-D-glucose 6-phosphate into β-D-fructofuranose 6-phosphate by an hexose phosphate isomerase, which changes the pyranose configuration of glucose into the furanose configuration of fructose. The second step is catalyzed by a phosphofructokinase in the presence of ATP; this step is irreversible (in the cytosol of plants, see sucrose degradation III (sucrose invertase), an alternative enzyme uses diphosphate instead of ATP). The third step is catalyzed by an aldolase which cleaves fructose 1,6-bisphosphate into interconvertable (they are keto-enol tautomers) two three-carbon fragments: D-glyceraldehyde 3-phosphate and dihydroxyacetone phosphate. The interconversion of these tautomers is facilitated by a triose phosphate isomerase. The following reaction, which adds one phosphate residue to D-glyceraldehyde 3-phosphate to form 1,3-bisphospho-D-glycerate, is freely reversible and requires NAD+ and phosphate. The next step releases one molecule of ATP during the conversion of 1,3-bisphospho-D-glycerate into 3-phospho-D-glycerate by a Mg2+-dependent glyceraldehyde-3-phosphate kinase. The next step requires little energy change and leads to the reversible transfer of a phosphate group from the 3- to the 2-hydroxyl group of glycerate, leading to the formation of 2-phospho-D-glycerate. The removal of a molecule of water by an enolase in the presence of Mg2+ converts 2-phospho-D-glycerate into phosphoenolpyruvate (PEP). The final step of glycolysis involves the ketolization of PEP to pyruvate by a pyruvate kinase, leading to the release of a molecule of ATP. Note on the sucrose-starch relationship: Sucrose and starch biosyntheses are compartmentalized. Sucrose is synthesized in the cytosol, whereas starch is produced in the plastids. The two metabolic route intersect however at the level of 3-phospho-D-glycerate, which can be translocated across the chloroplast membrane via a 3PGA/Pi translocator.
